CTDSP2: predicted functional interactions
Reactome functional interaction network. Organism: Homo sapiens.

- CTDSP2 has a predicted functional interaction (classifier score) with CTDSP1 (0.96), CTDSPL (0.92).